Pseudogracilibacillus_sp__MAG_01__testmultiplegenomes_RAST_fbamodel_SEED_model (TheMEMOLab/SalmonMicrobialGenomeAtlas_SMGA): Folate biosynthesis
Organism: Pseudogracilibacillus sp.
11 reactions and 9 genes.
The model file names no subsystems; reactions are grouped by the subsystem or pathway that their identifiers have in BiGG, VMH, KEGG or MetaCyc, so a group may be only a fragment of its pathway.

1. 2 amino 4 hydroxy 6 D erythro 1 2 3 trihydroxypropyl 7 8 dihydropteridine glycolaldehyde lyase, EC 4.1.2.25
   Dihydroneopterin <=> Glycolaldehyde + 6-hydroxymethyl dihydropterin  (cytosol_0)
   Genes: Pseudogracilibacillus_sp._MAG_01__testmultiplegenomes.RAST.CDS.1620

2. ATP 2 amino 4 hydroxy 6 hydroxymethyl 7 8 dihydropteridine 6 pyrophosphotransferase, EC 2.7.6.3
   ATP + 6-hydroxymethyl dihydropterin => AMP + H+ + 2-Amino-4-hydroxy-6-hydroxymethyl-7-8-dihydropteridinediphosphate  (cytosol_0)
   Genes: Pseudogracilibacillus_sp._MAG_01__testmultiplegenomes.RAST.CDS.1621

3. 2 amino 4 hydroxy 6 hydroxymethyl 7 8 dihydropteridine diphosphate 4 aminobenzoate 2 amino 4 hydroxydihydropteridine 6 methenyltransferase, EC 2.5.1.15
   ABEE + 2-Amino-4-hydroxy-6-hydroxymethyl-7-8-dihydropteridinediphosphate => PPi + H+ + Dihydropteroate  (cytosol_0)
   Genes: Pseudogracilibacillus_sp._MAG_01__testmultiplegenomes.RAST.CDS.1619 or Pseudogracilibacillus_sp._MAG_01__testmultiplegenomes.RAST.CDS.1621

4. 2 amino 4 hydroxy 6 hydroxymethyl 7 8 dihydropteridine 4 aminobenzoate 2 amino 4 hydroxydihydropteridine 6 methenyltransferase, EC 2.5.1.15
   ABEE + 6-hydroxymethyl dihydropterin <=> H2O + Dihydropteroate  (cytosol_0)
   Genes: Pseudogracilibacillus_sp._MAG_01__testmultiplegenomes.RAST.CDS.1619 or Pseudogracilibacillus_sp._MAG_01__testmultiplegenomes.RAST.CDS.1621

5. 7,8-dihydropteroate:L-glutamate ligase (ADP-forming), EC 6.3.2.12, 6.3.2.17
   ATP + L-Glutamate + Dihydropteroate => ADP + Phosphate + H+ + Dihydrofolate  (cytosol_0)
   Genes: Pseudogracilibacillus_sp._MAG_01__testmultiplegenomes.RAST.CDS.855 and Pseudogracilibacillus_sp._MAG_01__testmultiplegenomes.RAST.CDS.855

6. chorismate:L-glutamine aminotransferase, EC 2.6.1.85
   L-Glutamine + Chorismate <=> L-Glutamate + ADC  (cytosol_0)
   Genes: Pseudogracilibacillus_sp._MAG_01__testmultiplegenomes.RAST.CDS.660

7. 4-amino-4-deoxychorismate pyruvate-lyase, EC 4.1.3.38
   ADC => Pyruvate + H+ + ABEE  (cytosol_0)
   Genes: Pseudogracilibacillus_sp._MAG_01__testmultiplegenomes.RAST.CDS.660

8. GTP 8 9 hydrolase, EC 3.5.4.16
   H2O + GTP => Formamidopyrimidine nucleoside triphosphate  (cytosol_0)
   Genes: Pseudogracilibacillus_sp._MAG_01__testmultiplegenomes.RAST.CDS.1390 or Pseudogracilibacillus_sp._MAG_01__testmultiplegenomes.RAST.CDS.1389

9. formamidopyrimidine nucleoside triphosphate amidohydrolase, EC 3.5.4.16
   H2O + Formamidopyrimidine nucleoside triphosphate <=> Formate + H+ + 2,5-Diaminopyrimidine nucleoside triphosphate  (cytosol_0)
   Genes: Pseudogracilibacillus_sp._MAG_01__testmultiplegenomes.RAST.CDS.1390 or Pseudogracilibacillus_sp._MAG_01__testmultiplegenomes.RAST.CDS.1389

10. 2 5 Diaminopyrimidine nucleoside triphosphate mutase, EC 3.5.4.16
   2,5-Diaminopyrimidine nucleoside triphosphate <=> 2,5-Diamino-6-(5'-triphosphoryl-3',4'-trihydroxy-2'-oxopentyl)- amino-4-oxopyrimidine  (cytosol_0)
   Genes: (Pseudogracilibacillus_sp._MAG_01__testmultiplegenomes.RAST.CDS.1389 or Pseudogracilibacillus_sp._MAG_01__testmultiplegenomes.RAST.CDS.1390) or Pseudogracilibacillus_sp._MAG_01__testmultiplegenomes.RAST.CDS.203

11. 2 Amino 4 hydroxy 6 erythro 1 2 3 trihydroxypropyl dihydropteridine triphosphate hydrolase, EC 3.5.4.16
   2,5-Diamino-6-(5'-triphosphoryl-3',4'-trihydroxy-2'-oxopentyl)- amino-4-oxopyrimidine => H2O + 7,8-Dihydroneopterin 3'-triphosphate  (cytosol_0)
   Genes: Pseudogracilibacillus_sp._MAG_01__testmultiplegenomes.RAST.CDS.69 or (Pseudogracilibacillus_sp._MAG_01__testmultiplegenomes.RAST.CDS.1390 or Pseudogracilibacillus_sp._MAG_01__testmultiplegenomes.RAST.CDS.1389)

Genes: Pseudogracilibacillus_sp._MAG_01__testmultiplegenomes.RAST.CDS.1619, Pseudogracilibacillus_sp._MAG_01__testmultiplegenomes.RAST.CDS.1621, Pseudogracilibacillus_sp._MAG_01__testmultiplegenomes.RAST.CDS.1620, Pseudogracilibacillus_sp._MAG_01__testmultiplegenomes.RAST.CDS.69, Pseudogracilibacillus_sp._MAG_01__testmultiplegenomes.RAST.CDS.1390, Pseudogracilibacillus_sp._MAG_01__testmultiplegenomes.RAST.CDS.1389, Pseudogracilibacillus_sp._MAG_01__testmultiplegenomes.RAST.CDS.203, Pseudogracilibacillus_sp._MAG_01__testmultiplegenomes.RAST.CDS.660, Pseudogracilibacillus_sp._MAG_01__testmultiplegenomes.RAST.CDS.855